A KEGG organism pathway
Organism: Corynebacterium propinquum (Prokaryotes > Bacteria > Actinomycetota > Corynebacterium)
Projected from a reference pathway through KEGG orthologs, so not all of it need apply to this organism.

[Reaction sequence 1]
Step 1: L-Aspartate => 4-Phospho-L-aspartate. ATP + L-Aspartate <=> ADP + 4-Phospho-L-aspartate (R00480, EC 2.7.2.4). Catalysed by aspartate kinase: I6I69_04420.
Step 2: 4-Phospho-L-aspartate => L-Aspartate 4-semialdehyde. L-Aspartate 4-semialdehyde + Orthophosphate + NADP+ <=> 4-Phospho-L-aspartate + NADPH + H+ (R02291, EC 1.2.1.11). Catalysed by aspartate-semialdehyde dehydrogenase: I6I69_04415.
Step 3: L-Aspartate 4-semialdehyde <=> L-Homoserine. L-Homoserine + NAD+ <=> L-Aspartate 4-semialdehyde + NADH + H+ (R01773, EC 1.1.1.3). Catalysed by homoserine dehydrogenase: I6I69_09925. Alternatively: L-Homoserine + NADP+ <=> L-Aspartate 4-semialdehyde + NADPH + H+ (R01775, EC 1.1.1.3). Catalysed by homoserine dehydrogenase: I6I69_09925.
Step 4: L-Homoserine => O-Phospho-L-homoserine. ATP + L-Homoserine <=> ADP + O-Phospho-L-homoserine (R01771, EC 2.7.1.39). Catalysed by homoserine kinase: I6I69_09930.
Step 5: O-Phospho-L-homoserine => L-Threonine. O-Phospho-L-homoserine + H2O <=> L-Threonine + Orthophosphate (R01466, EC 4.2.3.1). Catalysed by threonine synthase: I6I69_01995.

[Reaction sequence 2]
Step 1: 3-Phospho-D-glycerate <=> 3-Phosphonooxypyruvate. 3-Phospho-D-glycerate + NAD+ <=> 3-Phosphonooxypyruvate + NADH + H+ (R01513, EC 1.1.1.95). Catalysed by D-3-phosphoglycerate dehydrogenase / 2-oxoglutarate reductase: I6I69_10255.
Step 2: 3-Phosphonooxypyruvate <=> O-Phospho-L-serine. O-Phospho-L-serine + 2-Oxoglutarate <=> 3-Phosphonooxypyruvate + L-Glutamate (R04173, EC 2.6.1.52). Catalysed by phosphoserine aminotransferase: serC (I6I69_08880).
Step 3: O-Phospho-L-serine => L-Serine. O-Phospho-L-serine + H2O <=> L-Serine + Orthophosphate (R00582, EC 3.1.3.3). Catalysed by phosphoserine phosphatase: serB (I6I69_07865).

[Reaction sequence 3]
Step 1: Choline => Betaine aldehyde. Choline + Acceptor <=> Betaine aldehyde + Reduced acceptor (R01025, EC 1.1.99.1). Catalysed by choline dehydrogenase: betA (I6I69_06275).
Step 2: Betaine aldehyde => Betaine. Betaine aldehyde + NAD+ + H2O <=> Betaine + NADH + 2 H+ (R02565, EC 1.2.1.8). Catalysed by betaine-aldehyde dehydrogenase: I6I69_06295. Alternatively: Betaine aldehyde + NADP+ + H2O <=> Betaine + NADPH + 2 H+ (R02566, EC 1.2.1.8). Catalysed by betaine-aldehyde dehydrogenase: I6I69_06295.

[Further reactions]
Glycine <=> L-Serine. 5,10-Methylenetetrahydrofolate + Glycine + H2O <=> Tetrahydrofolate + L-Serine (R00945, EC 2.1.2.1). Catalysed by glycine hydroxymethyltransferase: I6I69_09535.
L-Serine => Pyruvate. L-Serine <=> Pyruvate + Ammonia (R00220, EC 4.3.1.17, 4.3.1.19). Catalysed by L-serine dehydratase: I6I69_00420; threonine dehydratase: ilvA (I6I69_01505).
Dihydrolipoylprotein => Lipoylprotein. Dihydrolipoylprotein + NAD+ <=> Lipoylprotein + NADH + H+ (R03815, EC 1.8.1.4). Catalysed by dihydrolipoyl dehydrogenase: lpdA (I6I69_04145).
L-2,4-Diaminobutanoate => 1,3-Diaminopropane. L-2,4-Diaminobutanoate <=> 1,3-Diaminopropane + CO2 (R07650, EC 4.1.1.86). Catalysed by L-2,4-diaminobutyrate decarboxylase: I6I69_04035.
L-Threonine => 2-Oxobutanoate. L-Threonine <=> 2-Oxobutanoate + Ammonia (R00996, EC 4.3.1.19). Catalysed by threonine dehydratase: ilvA.
L-Serine => L-Tryptophan. L-Serine + Indoleglycerol phosphate <=> L-Tryptophan + D-Glyceraldehyde 3-phosphate + H2O (R02722, EC 4.2.1.20). Catalysed by tryptophan synthase alpha chain: trpA (I6I69_05550); tryptophan synthase beta chain: trpB (I6I69_05545).
D-Glycerate => 2-Phospho-D-glycerate. D-Glycerate + ATP <=> 2-Phospho-D-glycerate + ADP (R08572, EC 2.7.1.165). Catalysed by glycerate 2-kinase: I6I69_01275.
2-Phospho-D-glycerate <=> 3-Phospho-D-glycerate (R01518, EC 5.4.2.11). Catalysed by 2,3-bisphosphoglycerate-dependent phosphoglycerate mutase: I6I69_03970.

Name of this pathway: Glycine, serine and threonine metabolism - Corynebacterium propinquum
KEGG pathway cprp00260
Class: Metabolism > Amino acid metabolism

[Modules complete in this genome]
Serine biosynthesis, glycerate-3P => serine (M00020)
Threonine biosynthesis, aspartate => homoserine => threonine (M00018)
Betaine biosynthesis, choline => betaine (M00555)
